Glutathione metabolism - Candidiatus Paracoxiella cheracis
KEGG pathway cchr00480
Organism: Candidiatus Paracoxiella cheracis (Prokaryotes > Bacteria > other Gammaproteobacteria > Paracoxiella)
The steps and any description are KEGG's general ones. This genome's genes are matched to them by orthology.
Only part of this genome's gene assignments is listed here.
Class: Metabolism > Metabolism of other amino acids

Glutathione biosynthesis, glutamate => glutathione (module M00118, complete in this genome):
(1) L-Glutamate => gamma-L-Glutamyl-L-cysteine. ATP + L-Glutamate + L-Cysteine <=> ADP + Orthophosphate + gamma-L-Glutamyl-L-cysteine (R00894, EC 6.3.2.2). Catalysed by glutamate---cysteine ligase: gshA (ACJMKR_00530).
(2) gamma-L-Glutamyl-L-cysteine => Glutathione. ATP + gamma-L-Glutamyl-L-cysteine + Glycine <=> ADP + Orthophosphate + Glutathione (R00497, EC 6.3.2.3). Catalysed by glutathione synthase: gshB (ACJMKR_00525).

Further reactions:
Glutathione => Cys-Gly + L-Glutamate. Glutathione + H2O <=> Cys-Gly + L-Glutamate (R00494, EC 3.4.19.13). Catalysed by gamma-glutamyltranspeptidase / glutathione hydrolase: ggt (ACJMKR_05390).
Cys-Gly => Glycine + L-Cysteine. Cys-Gly + H2O <=> L-Cysteine + Glycine (R00899, EC 3.4.11.2). Catalysed by aminopeptidase N: pepN (ACJMKR_01835).
Glutathione + L-Amino acid => (5-L-Glutamyl)-L-amino acid + Cys-Gly. Glutathione + L-Amino acid <=> Cys-Gly + (5-L-Glutamyl)-L-amino acid (R01262, EC 2.3.2.2). Catalysed by gamma-glutamyltranspeptidase / glutathione hydrolase: ggt.
R-S-Glutathione => R-S-Cysteinylglycine + L-Glutamate. R-S-Glutathione + H2O <=> R-S-Cysteinylglycine + L-Glutamate (R03916, EC 2.3.2.2). Catalysed by gamma-glutamyltranspeptidase / glutathione hydrolase: ggt.
R-S-Cysteinylglycine => S-Substituted L-cysteine + Glycine. R-S-Cysteinylglycine + H2O <=> S-Substituted L-cysteine + Glycine (R04951, EC 3.4.11.2). Catalysed by aminopeptidase N: pepN.
NADP+ => NADPH. Isocitrate + NADP+ <=> 2-Oxoglutarate + CO2 + NADPH + H+ (R00267, EC 1.1.1.42). Catalysed by isocitrate dehydrogenase: icd (ACJMKR_06405).

Modules complete in this genome:
Glutathione biosynthesis, glutamate => glutathione (M00118)
